# External stimuli response > pathogen > defense mechanisms > systemic acquired resistance (SAR)

Organism: Zostera marina
Source: MapMan bin assignment (PLAZA 5.0)

External stimuli response > pathogen > defense mechanisms > systemic acquired resistance (SAR) > regulatory protein (NPR1) (1):
Zosma06g12380

External stimuli response > pathogen > defense mechanisms > systemic acquired resistance (SAR) > NPR1-interactive transcription factor (TGA) (3):
Zosma02g24010, Zosma02g03110, Zosma01g27420

External stimuli response > pathogen > defense mechanisms > systemic acquired resistance (SAR) > regulatory protein (SNI1) (1):
Zosma06g25170

External stimuli response > pathogen > defense mechanisms > systemic acquired resistance (SAR) > regulatory protein (CBP60/SARD) (7):
- Zosma01g27900
- Zosma03g26940
- Zosma02g17770
- Zosma03g19950
- Zosma04g05680
- Zosma05g32350
- Zosma03g00380

External stimuli response > pathogen > defense mechanisms > systemic acquired resistance (SAR) > pipecolic acid metabolism (4):
Zosma06g17370, Zosma04g19510, Zosma06g28250, Zosma02g05860

Identifier: 26.9.3.1
Parent bin: External stimuli response > pathogen > defense mechanisms
Child terms with annotated genes: External stimuli response > pathogen > defense mechanisms > systemic acquired resistance (SAR) > regulatory protein (NPR1) (1); External stimuli response > pathogen > defense mechanisms > systemic acquired resistance (SAR) > NPR1-interactive transcription factor (TGA) (3); External stimuli response > pathogen > defense mechanisms > systemic acquired resistance (SAR) > regulatory protein (SNI1) (1); External stimuli response > pathogen > defense mechanisms > systemic acquired resistance (SAR) > regulatory protein (CBP60/SARD) (7); External stimuli response > pathogen > defense mechanisms > systemic acquired resistance (SAR) > pipecolic acid metabolism (4)
